Fatty acid beta-oxidation in Machaerirhynchus nigripectus

Class: Lipid metabolism. Proteins placed by automatic annotation (unreviewed entries).

Member: carnitine O-palmitoyltransferase (EC 2.3.1.21). Genes: Cpt1a (MACNIG_R06273, A0A7K6IPV4)
  (R)-carnitine + hexadecanoyl-CoA = O-hexadecanoyl-(R)-carnitine + CoA [RHEA:12661]
Member: carnitine O-palmitoyltransferase (EC 2.3.1.21); carnitine O-octanoyltransferase (EC 2.3.1.137). Genes: Cpt2 (MACNIG_R08447, A0A7K6J0L7)
  (R)-carnitine + hexadecanoyl-CoA = O-hexadecanoyl-(R)-carnitine + CoA [RHEA:12661]
  octanoyl-CoA + (R)-carnitine = O-octanoyl-(R)-carnitine + CoA [RHEA:17177]
  4,8-dimethylnonanoyl-CoA + (R)-carnitine = O-4,8-dimethylnonanoyl-(R)-carnitine + CoA [RHEA:44860]
  eicosanoyl-CoA + (R)-carnitine = O-eicosanoyl-(R)-carnitine + CoA [RHEA:44844]
  (R)-carnitine + (9Z)-octadecenoyl-CoA = O-(9Z)-octadecenoyl-(R)-carnitine + CoA [RHEA:44856]
  dodecanoyl-CoA + (R)-carnitine = O-dodecanoyl-R-carnitine + CoA [RHEA:40279]
  (5Z)-tetradecenoyl-CoA + (R)-carnitine = O-(5Z)-tetradecenoyl-(R)-carnitine + CoA [RHEA:44852]
  (9Z)-tetradecenoyl-CoA + (R)-carnitine = O-(9Z)-tetradecenoyl-(R)-carnitine + CoA [RHEA:44848]
  tetradecanoyl-CoA + (R)-carnitine = O-tetradecanoyl-(R)-carnitine + CoA [RHEA:44832]
  decanoyl-CoA + (R)-carnitine = O-decanoyl-(R)-carnitine + CoA [RHEA:44828]
  (R)-carnitine + octadecanoyl-CoA = O-octadecanoyl-(R)-carnitine + CoA [RHEA:44840]
Member: carnitine O-octanoyltransferase (EC 2.3.1.137). Genes: Crot (MACNIG_R05145, A0A7K6JCZ6)
  octanoyl-CoA + (R)-carnitine = O-octanoyl-(R)-carnitine + CoA [RHEA:17177]
  4,8-dimethylnonanoyl-CoA + (R)-carnitine = O-4,8-dimethylnonanoyl-(R)-carnitine + CoA [RHEA:44860]
Member. Genes: Hadha (MACNIG_R04387, A0A7K6JJR4)
  (3S)-hydroxyhexadecanoyl-CoA + NAD(+) = 3-oxohexadecanoyl-CoA + NADH + H(+) [RHEA:31159]
  (3S)-hydroxydecanoyl-CoA + NAD(+) = 3-oxodecanoyl-CoA + NADH + H(+) [RHEA:31187]
  (3S)-hydroxyhexadecanoyl-CoA = (2E)-hexadecenoyl-CoA + H2O [RHEA:31163]
Other members. Genes: Hsd17b4 (MACNIG_R10265, A0A7K6JE42)
